Pathway: Butanoate metabolism - Thermus antranikianii
KEGG pathway tant00650
Organism: Thermus antranikianii (Prokaryotes > Bacteria > Deinococcota > Thermus)
Derived from the reference map by orthology, which does not show that the pathway is active here.
Class: Metabolism > Carbohydrate metabolism

[Ketone body biosynthesis, acetyl-CoA => acetoacetate/3-hydroxybutyrate/acetone (module M00088, partly present)]
1) Acetyl-CoA <=> Acetoacetyl-CoA. 2 Acetyl-CoA <=> CoA + Acetoacetyl-CoA (R00238, EC 2.3.1.9). Catalysed by acetyl-CoA C-acetyltransferase: KNN15_08885, KNN15_09450.
2) Acetoacetyl-CoA + Acetyl-CoA => (S)-3-Hydroxy-3-methylglutaryl-CoA. Reaction R01978. No gene is listed for this step.
3) (S)-3-Hydroxy-3-methylglutaryl-CoA => Acetoacetate + Acetyl-CoA. (S)-3-Hydroxy-3-methylglutaryl-CoA <=> Acetyl-CoA + Acetoacetate (R01360, EC 4.1.3.4). Catalysed by hydroxymethylglutaryl-CoA lyase: KNN15_01190.
4) Acetoacetate <=> (R)-3-Hydroxybutanoate. (R)-3-Hydroxybutanoate + NAD+ <=> Acetoacetate + NADH + H+ (R01361, EC 1.1.1.30). Catalysed by 3-hydroxybutyrate dehydrogenase: KNN15_09465.
5) From the product of step 3: Acetoacetate => Acetone. Reaction R01366. No gene is listed for this step.

[Further reactions]
4-Aminobutanoate <=> Succinate semialdehyde. 4-Aminobutanoate + 2-Oxoglutarate <=> Succinate semialdehyde + L-Glutamate (R01648, EC 2.6.1.19). Catalysed by 4-aminobutyrate aminotransferase: KNN15_10185.
Succinate <=> Fumarate. Quinone + Succinate <=> Hydroquinone + Fumarate (R02164, EC 1.3.5.1). Catalysed by succinate dehydrogenase flavoprotein subunit: KNN15_01000; succinate dehydrogenase iron-sulfur subunit: KNN15_00345, KNN15_00995; succinate dehydrogenase cytochrome b subunit: sdhC (KNN15_01010); succinate dehydrogenase membrane anchor subunit: KNN15_01005.
Pyruvate => (S)-2-Acetolactate. (S)-2-Acetolactate + CO2 <=> 2 Pyruvate (R00226, EC 2.2.1.6). Catalysed by acetolactate synthase I/II/III large subunit: ilvB (KNN15_09145); acetolactate synthase I/III small subunit: ilvN (KNN15_09150).
(R)-Acetoin <=> (R,R)-Butane-2,3-diol. (R,R)-Butane-2,3-diol + NAD+ <=> (R)-Acetoin + NADH + H+ (R02946, EC 1.1.1.4). Catalysed by meso-butanediol dehydrogenase / (S,S)-butanediol dehydrogenase / diacetyl reductase: KNN15_08185.
Diacetyl => (R)-Acetoin. (R)-Acetoin + NAD+ <=> Diacetyl + NADH + H+ (R02855, EC 1.1.1.303). Catalysed by meso-butanediol dehydrogenase / (S,S)-butanediol dehydrogenase / diacetyl reductase: KNN15_08185.
Diacetyl => (S)-Acetoin. Diacetyl + NADH + H+ <=> (S)-Acetoin + NAD+ (R09078, EC 1.1.1.304). Catalysed by meso-butanediol dehydrogenase / (S,S)-butanediol dehydrogenase / diacetyl reductase: KNN15_08185.
(S)-Acetoin <=> (S,S)-Butane-2,3-diol. (S,S)-Butane-2,3-diol + NAD+ <=> (S)-Acetoin + NADH + H+ (R03707, EC 1.1.1.76). Catalysed by meso-butanediol dehydrogenase / (S,S)-butanediol dehydrogenase / diacetyl reductase: KNN15_08185.
Pyruvate => Acetyl-CoA. 2 Reduced ferredoxin + Acetyl-CoA + CO2 + 2 H+ <=> 2 Oxidized ferredoxin + Pyruvate + CoA (R01196, EC 1.2.7.1, 1.2.7.11). Catalysed by 2-oxoglutarate/2-oxoacid ferredoxin oxidoreductase subunit alpha: KNN15_04510; 2-oxoglutarate/2-oxoacid ferredoxin oxidoreductase subunit beta: KNN15_04515; pyruvate-ferredoxin/flavodoxin oxidoreductase: nifJ (KNN15_11300).
Butanal => Butanoyl-CoA. Butanal + CoA + NAD+ <=> Butanoyl-CoA + NADH + H+ (R01172, EC 1.2.1.10). Catalysed by acetaldehyde dehydrogenase: KNN15_10810.
Butanoyl-CoA => Crotonoyl-CoA. Butanoyl-CoA + FAD <=> FADH2 + Crotonoyl-CoA (R01175, EC 1.3.8.1). Catalysed by butyryl-CoA dehydrogenase: KNN15_11015.
Crotonoyl-CoA <=> (S)-3-Hydroxybutanoyl-CoA. (S)-3-Hydroxybutanoyl-CoA <=> Crotonoyl-CoA + H2O (R03026, EC 4.2.1.150). Catalysed by short-chain-enoyl-CoA hydratase: KNN15_07375.
(S)-3-Hydroxybutanoyl-CoA <=> Acetoacetyl-CoA. (S)-3-Hydroxybutanoyl-CoA + NAD+ <=> Acetoacetyl-CoA + NADH + H+ (R01975, EC 1.1.1.35). Catalysed by 3-hydroxyacyl-CoA dehydrogenase: KNN15_11365.
(S)-3-Hydroxybutanoyl-CoA <=> Acetoacetyl-CoA. (S)-3-Hydroxybutanoyl-CoA + NADP+ <=> Acetoacetyl-CoA + NADPH + H+ (R01976, EC 1.1.1.157). Catalysed by 3-hydroxybutyryl-CoA dehydrogenase: KNN15_09025.
(R)-3-Hydroxybutanoyl-CoA <=> Crotonoyl-CoA. (R)-3-Hydroxybutanoyl-CoA <=> Crotonoyl-CoA + H2O (R03027, EC 4.2.1.55). Catalysed by 3-hydroxybutyryl-CoA dehydratase: KNN15_09535.
4-Hydroxybutanoic acid <=> 4-Hydroxybutyryl-CoA. 4-Hydroxybutanoic acid + Acetyl-CoA <=> 4-Hydroxybutyryl-CoA + Acetate (R05336, EC 2.8.3.-). Catalysed by 4-hydroxybutyrate CoA-transferase: KNN15_03095.
meso-2,3-Butanediol <=> (R)-Acetoin. meso-2,3-Butanediol + NAD+ <=> (R)-Acetoin + NADH + H+ (R10505, EC 1.1.1.-). Catalysed by meso-butanediol dehydrogenase / (S,S)-butanediol dehydrogenase / diacetyl reductase: KNN15_08185.
